One subsystem of EMBL GEMs Rhizobium lusitanum P1 7, a genome-scale metabolic model of Rhizobium lusitanum P1 7: 13 reactions and 10 genes.
The model file names no subsystems; reactions are grouped by the subsystem or pathway that their identifiers have in BiGG, VMH, KEGG or MetaCyc, so a group may be only a fragment of its pathway.

1. 4 hydroxybenzoate NADPHoxygen oxidoreductase  3 hydroxylating, EC 1.14.13.33
   4-Hydroxybenzoate + H+ + NADPH + O2 → H2O + NADP+ + 3,4-Dihydroxybenzoate  (cytosol)
   Genes: WP_037192864.1

2. Protocatechuate 3 4 dioxygenase, EC 1.13.11.3
   O2 + 3,4-Dihydroxybenzoate → 2 H+ + Cis,cis-Butadiene-1,2,4-tricarboxylate  (cytosol)
   Genes: WP_037192855.1 and WP_037192858.1

3. MUCCY kt, EC 5.5.1.2
   H+ + Cis,cis-Butadiene-1,2,4-tricarboxylate → 4-Carboxymuconolactone  (cytosol)
   Genes: WP_037192853.1

4. 4CMLCL kt, EC 4.1.1.44
   H+ + 4-Carboxymuconolactone → CO2 + 5-Oxo-4,5-dihydrofuran-2-acetate  (cytosol)
   Genes: WP_018328914.1

5. 3-oxoadipate enol-lactone hydrolase, EC 3.1.1.24
   H2O + 5-Oxo-4,5-dihydrofuran-2-acetate → H+ + 3-Oxoadipate  (cytosol)
   Genes: WP_037192863.1 or WP_092575976.1

6. Feruloyl coenzyme A synthetase  AMP forming, EC 6.2.1.12
   ATP + CoA + 3,4-Dihydroxy-trans-cinnamate → AMP + Diphosphate + Caffeoyl-CoA  (cytosol)

7. Enoyl CoA hydratasealdolase
   H2O + Caffeoyl-CoA → Acetyl-CoA + 3,4-dihydroxybenzaldehyde  (cytosol)
   Genes: WP_037192212.1

8. VNDH 3
   H2O + NAD+ + 3,4-dihydroxybenzaldehyde → 2 H+ + NADH + 3,4-Dihydroxybenzoate  (cytosol)
   Genes: WP_037192214.1

9. Dehydroshikimate dehydratase, EC 4.2.1.118
   3-Dehydroshikimate → H2O + 3,4-Dihydroxybenzoate  (cytosol)
   Genes: WP_047640652.1

10. Feruloyl coenzyme A synthetase  AMP forming, EC 6.2.1.34
   ATP + CoA + Ferulate → AMP + Diphosphate + Feruloyl-CoA  (cytosol)

11. Enoyl coa hydratasealdolase, EC 4.1.2.41
   H2O + Feruloyl-CoA → Acetyl-CoA + Vanillin  (cytosol)
   Genes: WP_037192212.1

12. VanillinNAD oxidoreductase, EC 1.2.1.67
   H2O + NAD+ + Vanillin → 2 H+ + NADH + Vanillate  (cytosol)
   Genes: WP_037192214.1

13. Vanillateoxygen oxidoreductase  demethylating, EC 1.14.13.82
   H+ + NADH + O2 + Vanillate → Formaldehyde + H2O + NAD+ + 3,4-Dihydroxybenzoate  (cytosol)

Genes: WP_018328914.1, WP_037192864.1, WP_037192212.1, WP_047640652.1, WP_037192853.1, WP_037192863.1, WP_092575976.1, WP_037192855.1, WP_037192858.1, WP_037192214.1

Subsystem: Aromatic Compounds Degradation, B Ketoadipate pathway